Gut microbiome atlas model msp_0612: Cysteine and methionine metabolism
Organism: unclassified Oscillospiraceae (metagenomic species pangenome msp_0612)
26 reactions.
The model file names no subsystems; reactions are grouped by the subsystem or pathway that their identifiers have in BiGG, VMH, KEGG or MetaCyc, so a group may be only a fragment of its pathway.

- Acetyl-CoA + L-Serine -> CoA + O-Acetyl-L-serine in the cytosol. serine O-acetyltransferase (EC 2.3.1.30), no gene assigned.
- H2S + O-Acetyl-L-serine -> Acetate + H+ + L-Cysteine in the cytosol. O3-Acetyl-L-serine acetate-lyase (adding hydrogen sulfide) (EC 2.5.1.47, 2.5.1.65, 4.2.99.8), no gene assigned.
- L-Cysteine + O-Acetyl-L-homoserine <-> Acetate + Cystathionine in the cytosol. O-Acetyl-L-homoserine succinate-lyase (adding cysteine) (EC 2.5.1.49, 4.2.99.9), no gene assigned.
- H2O + L-Cysteine -> NH3 + Pyruvate + H2S in the cytosol. L-Cysteine L-homocysteine-lyase (deaminating) (EC 4.1.99.1, 4.4.1.1, 4.4.1.8), no gene assigned.
- H2O + L-Cystine <-> NH3 + Pyruvate + Thiocysteine in the cytosol. L-Cystine Lysteine-lyase (deaminating) (EC 4.4.1.1, 4.4.1.8), no gene assigned.
- H2S + O-Acetyl-L-homoserine -> Acetate + H+ + Homocysteine in the cytosol. O-Acetyl-L-homoserine acetate-lyase (adding methanethiol) (EC 2.5.1.49, 4.2.99.8, 4.2.99.10), no gene assigned.
- 5-Methyltetrahydrofolate + Homocysteine -> L-Methionine + Tetrahydrofolate in the cytosol. 5-Methyltetrahydrofolate:L-homocysteine S-methyltransferase (EC 2.1.1.13, 2.1.1.14), no gene assigned.
- H2O + ATP + L-Methionine <-> Phosphate + PPi + S-Adenosyl-L-methionine in the cytosol. ATP:L-methione S-adenosyltransferase (EC 2.5.1.6), no gene assigned.
- S-Adenosyl-L-methionine + DNA cytosine -> S-Adenosyl-homocysteine + H+ + DNA 5-methylcytosine in the cytosol. S-Adenosyl-L-methionine:DNA (cytosine-5-)-methyltransferase (EC 2.1.1.37), no gene assigned.
- H2O + S-Adenosyl-homocysteine <-> Adenine + S-Ribosylhomocysteine in the cytosol. S-Adenosyl-L-homocysteine homocysteinylribohydrolase (EC 3.2.2.9), no gene assigned.
- H2O + 5-Methylthioadenosine <-> Adenine + 5-Methylthio-D-ribose in the cytosol. Methylthioadenosine methylthioribohydrolase (EC 3.2.2.16, 3.2.2.9), no gene assigned.
- H2O + L-Methionine <-> NH3 + 2-Oxobutyrate + MTTL in the cytosol. L-Methionine methanethiol-lyase (deaminating) (EC 4.4.1.11), no gene assigned.
- 5-Methyltetrahydropteroyltri-L-glutamate + Homocysteine -> L-Methionine + Tetrahydropteroyltri-L-glutamate in the cytosol. 5-Methyltetrahydropteroyltri-L-glutamate:L-homocysteine (EC 2.1.1.14), no gene assigned.
- H2S + O-Succinyl-L-homoserine -> Succinate + H+ + Homocysteine in the cytosol. O-Succinyl-L-homoserine succinate-lyase (adding cysteine) (EC 2.5.1.48, 4.2.99.9, 2.5.1.-), no gene assigned.
- O2 + L-Cysteine -> H+ + 3-Sulfinoalanine in the cytosol. L-Cysteine:oxygen oxidoreductase (EC 1.13.11.20), no gene assigned.
- 2-Oxoglutarate + L-Cysteine <-> L-Glutamate + Mercaptopyruvate in the cytosol. L-Cysteine:2-oxoglutarate aminotransferase (EC 2.6.1.3, 2.6.1.1), no gene assigned.
- 2-Oxoglutarate + L-Cysteate <-> L-Glutamate + 3-Sulfopyruvate in the cytosol. L-Cysteate:2-oxoglutarate aminotransferase (EC 2.6.1.1), no gene assigned.
- L-Glutamate + 3-Sulfinopyruvate -> 2-Oxoglutarate + 3-Sulfinoalanine in the cytosol. 3-Sulfino-L-alanine:2-oxoglutarate aminotransferase (EC 2.6.1.1), no gene assigned.
- L-Serine <-> H2O + Dehydroalanine in the cytosol. L-Serine hydro-lyase (deaminating) (EC 4.3.1.17), no gene assigned.
- H2O + O-Succinyl-L-homoserine -> NH3 + Succinate + H+ + 2-Oxobutyrate in the cytosol. O-Succinyl-L-homoserine succinate-lyase (adding cysteine) (EC 2.5.1.48, 4.2.99.9), no gene assigned.
- H2O + D-Cysteine -> NH3 + Pyruvate + H2S in the cytosol. D-Cysteine sulfide-lyase (deaminating) (EC 4.4.1.15), no gene assigned.
- Putrescine + S-Adenosylmethioninamine -> H+ + 5-Methylthioadenosine + Spermidine in the cytosol. S-Adenosylmethioninamine:putrescine 3-aminopropyltransferase (EC 2.5.1.16), no gene assigned.
- Spermidine + S-Adenosylmethioninamine -> H+ + 5-Methylthioadenosine + Spermine in the cytosol. S-Adenosylmethioninamine:putrescine 3-aminopropyltransferase (EC 2.5.1.16, 2.5.1.22), no gene assigned.
- L-Methionine S-oxide + trdrd -> H2O + L-Methionine + trdox in the cytosol. L-methionine:oxidized-thioredoxin S-oxidoreductase (EC 1.8.4.13, 1.8.4.14), no gene assigned.
- H2S2O3 + O-Acetyl-L-homoserine + trdrd -> Acetate + Sulfite + Homocysteine + trdox in the cytosol. O-Acetyl-L-homoserine acetate-lyase (adding methanethiol) (EC 2.5.1.49), no gene assigned.
- H2O + L-Cysteate -> NH3 + Pyruvate + Sulfite in the cytosol. L-cysteate bisulfite-lyase (deaminating) (EC 4.4.1.25), no gene assigned.